L-lysine degradation via saccharopine pathway in Hyaloscypha hepaticicola

Class: Amino-acid degradation. Proteins placed by automatic annotation (unreviewed entries).

Other members. Genes: NA56DRAFT_636982 (A0A2J6PJA3)
